One subsystem of iAZ900 (YeastsModels), a genome-scale metabolic model of Saccharomyces cerevisiae S288C: 154 reactions and 100 genes.

- 2 methylbutyl acetate [cytosol] => 2 methylbutyl acetate [extra_organism]. 2 methylbutyl transport extracellular, no gene assigned.
- 2 methylbutyraldehyde [cytosol] <=> 2 methylbutyraldehyde [extra_organism]. 2 Methylbutanal transport extracellular, no gene assigned.
- 2 methyl 1 butanol [cytosol] <=> 2 methyl 1 butanol [extra_organism]. 2 methyl 1 butanol transport extracellular, no gene assigned.
- 2 methylpropanal [cytosol] <=> 2 methylpropanal [extra_organism]. 2 methylpropanal transport extracellular, no gene assigned.
- 2 phenylethanol [extra_organism] <=> 2 phenylethanol [cytosol]. 2 phenylethanol reversible transport, no gene assigned.
- 3 Carboxy 3 hydroxy 4 methylpentanoate [cytosol] <=> 3 Carboxy 3 hydroxy 4 methylpentanoate [extra_organism]. 2 Isopropylmalate transport diffusion, no gene assigned.
- 3 Methylbutanal [cytosol] <=> 3 Methylbutanal [extra_organism]. 3 methylbutanal transport extracellular, no gene assigned.
- S 3 Methyl 2 oxopentanoate [extra_organism] <=> S 3 Methyl 2 oxopentanoate [cytosol]. 3mop reversible trasport, no gene assigned.
- 4 Aminobenzoate [cytosol] <=> 4 Aminobenzoate [extra_organism]. 4 Aminobenzoate mitochondrial transport via diffusion, no gene assigned.
- 5 Amino 4 oxopentanoate [extra_organism] + H [extra_organism] => 5 Amino 4 oxopentanoate [cytosol] + H [cytosol]. 5 Aminolevulinate transport in via proton symport, encoded by UGA4.
- 8 Amino 7 oxononanoate [extra_organism] + H [extra_organism] <=> 8 Amino 7 oxononanoate [cytosol] + H [cytosol]. 8 Amino 7 oxononanoate reversible transport via proton symport, encoded by BIO5.
- L Arabinitol [extra_organism] <=> L Arabinitol [cytosol]. L arabinitol transport via passive diffusion, no gene assigned.
- 4 Aminobutanoate [extra_organism] + H [extra_organism] <=> 4 Aminobutanoate [cytosol] + H [cytosol]. 4 aminobutyrate reversible transport in via proton symport, encoded by PUT4 or UGA4.
- Acetaldehyde [extra_organism] <=> Acetaldehyde [cytosol]. acetaldehyde reversible transport, no gene assigned.
- Acetic ester [cytosol] => Acetic ester [extra_organism]. acetic ester transport extracellular, no gene assigned.
- Acetate [extra_organism] + H [extra_organism] <=> Acetate [cytosol] + H [cytosol]. acetate reversible transport via proton symport, encoded by BPH1.
- Acetate [extra_organism] <=> Acetate [cytosol]. acetate transporter, encoded by ADY2.
- Adenine [extra_organism] + H [extra_organism] => Adenine [cytosol] + H [cytosol]. adenine transport in via proton symport, encoded by FCY2 or FCY21 or FCY22 or TPN1.
- Adenosine [extra_organism] + H [extra_organism] => Adenosine [cytosol] + H [cytosol]. adenosine transport in via proton symport, encoded by FUN26.
- L Alanine [extra_organism] + H [extra_organism] <=> L Alanine [cytosol] + H [cytosol]. L alanine reversible transport via proton symport, encoded by GAP1 or DIP5 or AGP1 or TAT2 or PUT4.
- Allantoin [extra_organism] => Allantoin [cytosol]. allantoin irreversible uniport, encoded by DAL4.
- Allantoate [extra_organism] => Allantoate [cytosol]. allantoate irreversible uniport, encoded by DAL5.
- S Adenosyl L methionine [extra_organism] + H [extra_organism] => S Adenosyl L methionine [cytosol] + H [cytosol]. S adenosyl L methionine transport in via proton symport, encoded by SAM3.
- D Arabinose [extra_organism] <=> D Arabinose [cytosol]. D arabinose reversible transport, no gene assigned.
- L Arabinose [extra_organism] <=> L Arabinose [cytosol]. L arabinoase extracellular transport, no gene assigned.
- L Arginine [extra_organism] + H [extra_organism] <=> L Arginine [cytosol] + H [cytosol]. L arganine reversible transport via proton symport, encoded by GAP1 or CAN1 or ALP1.
- L Asparagine [extra_organism] + H [extra_organism] <=> L Asparagine [cytosol] + H [cytosol]. L asparagine reversible transport via proton symport, encoded by GAP1 or AGP1 or GNP1 or DIP5.
- L Aspartate [extra_organism] + H [extra_organism] <=> L Aspartate [cytosol] + H [cytosol]. L aspartate reversible transport via proton symport, encoded by AGP3 or GAP1 or DIP5.
- ATP [cytosol] + H2O [cytosol] => ADP [cytosol] + Phosphate [cytosol] + H [extra_organism]. ATPase cytosolic (EC 3.6.3.6), encoded by (PMP1 and PMP2 and PMA1) or (PMP1 and PMP2 and PMA2).
- R R 2 3 Butanediol [cytosol] <=> R R 2 3 Butanediol [extra_organism]. R R butanediol transport, no gene assigned.
- Biotin [extra_organism] + H [extra_organism] => Biotin [cytosol] + H [cytosol]. Biotin uptake, encoded by VHT1.
- Choline [extra_organism] + H [extra_organism] => Choline [cytosol] + H [cytosol]. choline transport via proton symport, encoded by HNM1.
- Citrate [extra_organism] + H [extra_organism] <=> Citrate [cytosol] + H [cytosol]. citrate reversible transport via symport, no gene assigned.
- CO2 [extra_organism] <=> CO2 [cytosol]. CO2 transporter via diffusion, no gene assigned.
- L Carnitine [extra_organism] <=> L Carnitine [cytosol]. L carnitine reversible transport, encoded by AGP2.
- Cytosine [extra_organism] + H [extra_organism] => Cytosine [cytosol] + H [cytosol]. cytosine transport in via proton symport, encoded by FCY2 or FCY21 or FCY22 or TPN1.
- L Cysteine [extra_organism] + H [extra_organism] <=> L Cysteine [cytosol] + H [cytosol]. L cysteine reversible transport via proton symport, encoded by GAP1 or GNP1 or BAP2 or BAP3 or TAT1 or TAT2.
- Cytidine [extra_organism] + H [extra_organism] => Cytidine [cytosol] + H [cytosol]. cytidine transport in via proton symport, encoded by FUN26.
- Deoxyadenosine [extra_organism] + H [extra_organism] => Deoxyadenosine [cytosol] + H [cytosol]. deoxyadenosine transport in via proton symport, no gene assigned.
- 7 8 Diaminononanoate [extra_organism] + H [extra_organism] <=> 7 8 Diaminononanoate [cytosol] + H [cytosol]. 7 8 Diaminononanoate reversible transport via proton symport, no gene assigned.
- Deoxycytidine [extra_organism] + H [extra_organism] => Deoxycytidine [cytosol] + H [cytosol]. deoxycytidine transport in via proton symport, no gene assigned.
- Deoxyguanosine [extra_organism] + H [extra_organism] => Deoxyguanosine [cytosol] + H [cytosol]. deoxyguanosine transport in via proton symport, no gene assigned.
- Deoxyinosine [extra_organism] + H [extra_organism] => Deoxyinosine [cytosol] + H [cytosol]. deoxyinosine transport in via proton symport, no gene assigned.
- dTTP [extra_organism] <=> dTTP [cytosol]. dTTP reversible uniport, no gene assigned.
- Deoxyuridine [extra_organism] + H [extra_organism] => Deoxyuridine [cytosol] + H [cytosol]. deoxyuridine transport in via proton symport, no gene assigned.
- H [extra_organism] + D Lactate [extra_organism] <=> H [cytosol] + D Lactate [cytosol]. D lactate transport via proton symport, encoded by JEN1.
- episterol [extra_organism] <=> episterol [cytosol]. episterol reversible transport, encoded by AUS1 or PDR11.
- Ergosterol [extra_organism] <=> Ergosterol [cytosol]. ergosterol reversible transport, encoded by PDR11 or AUS1.
- Ethanolamine [extra_organism] <=> Ethanolamine [cytosol]. ethanolamine transport via diffusion extracellular, no gene assigned.
- Ethanol [extra_organism] <=> Ethanol [cytosol]. ethanol reversible transport, no gene assigned.
- Fe2 [extra_organism] => Fe2 [cytosol]. iron II transport, encoded by FET4.
- fecosterol [extra_organism] <=> fecosterol [cytosol]. fecosterol reversible transport, encoded by AUS1 or PDR11.
- Formate [extra_organism] <=> Formate [cytosol]. formate transport via diffusion, no gene assigned.
- D Fructose [extra_organism] + H [extra_organism] => D Fructose [cytosol] + H [cytosol]. D fructose transport in via proton symport, encoded by HXT1 or HXT10 or HXT11 or HXT13 or HXT15 or HXT16 or HXT17 or HXT2 or HXT3 or HXT4 or HXT5 or HXT6 or HXT7 or HXT8 or HXT9.
- Fumarate [extra_organism] + H [extra_organism] <=> Fumarate [cytosol] + H [cytosol]. fumarate reversible transport via symport, no gene assigned.
- sn Glycero 3 phosphocholine [extra_organism] <=> sn Glycero 3 phosphocholine [cytosol]. glycero 3 phosphocholine transport extracellular to cytosol, encoded by GIT1.
- sn Glycero 3 phospho 1 inositol [extra_organism] <=> sn Glycero 3 phospho 1 inositol [cytosol]. glycero 3 phospho 1 inositol transport extracellular to cytosol, encoded by GIT1.
- D Galactose [extra_organism] + H [extra_organism] => D Galactose [cytosol] + H [cytosol]. D galactose transport in via proton symport, encoded by GAL2 or HXT10 or HXT11 or HXT14 or HXT9 or STL1.
- D Glucosamine 6 phosphate [extra_organism] <=> D Glucosamine 6 phosphate [cytosol]. D glucosamine 6 phosphate reversible uniport, no gene assigned.
- Glycolaldehyde [extra_organism] <=> Glycolaldehyde [cytosol]. Glycoaldehydye reversible transport, no gene assigned.
- D Glucose [extra_organism] => D Glucose [cytosol]. glucose transport uniport, encoded by HXT4 or GAL2 or HXT11 or STL1 or HXT1 or HXT13 or HXT15 or HXT16 or HXT10 or HXT17 or HXT2 or HXT3 or HXT5 or HXT6 or HXT7 or HXT8 or HXT9 or MPH2 or MPH3.
- L Glutamine [extra_organism] + H [extra_organism] <=> L Glutamine [cytosol] + H [cytosol]. L glutamine reversible transport via proton symport, encoded by GAP1 or AGP1 or GNP1 or DIP5.
- L Glutamate [extra_organism] + H [extra_organism] <=> L Glutamate [cytosol] + H [cytosol]. L glutamate transport via proton symport reversible, encoded by AGP3 or STL1 or GAP1 or AGP1 or DIP5.
- Glyoxylate [cytosol] <=> Glyoxylate [extra_organism]. glyoxylate transport, no gene assigned.
- Glycine [extra_organism] + H [extra_organism] <=> Glycine [cytosol] + H [cytosol]. glycine reversible transport via proton symport, encoded by GAP1 or TAT2 or DIP5 or PUT4.
- Guanosine [extra_organism] + H [extra_organism] => Guanosine [cytosol] + H [cytosol]. guanosine transport in via proton symport, no gene assigned.
- Oxidized glutathione [extra_organism] => Oxidized glutathione [cytosol]. oxidized glutathione irreversible uniport, no gene assigned.
- Reduced glutathione [extra_organism] => Reduced glutathione [cytosol]. glutathione transport, encoded by OPT1.
- Guanine [extra_organism] + H [extra_organism] <=> Guanine [cytosol] + H [cytosol]. guanine reversible transport via proton symport, encoded by FCY2 or FCY21 or FCY22 or TPN1.
- H2O [extra_organism] <=> H2O [cytosol]. H2O transport via diffusion, encoded by AQY1 or AQY2.
- Hexadecanoate n C160 [extra_organism] => Hexadecanoate n C160 [cytosol]. Hexadecanoate n C160 transport in via uniport, no gene assigned.
- Hexadecenoate n C161 [extra_organism] => Hexadecenoate n C161 [cytosol]. hexadecenoate n C161 transport in via uniport, no gene assigned.
- H [extra_organism] + L Histidine [extra_organism] <=> H [cytosol] + L Histidine [cytosol]. L histidine reversible transport via proton symport, encoded by HIP1 or GAP1 or TAT1.
- H [extra_organism] + Hypoxanthine [extra_organism] <=> H [cytosol] + Hypoxanthine [cytosol]. hypoxanthine reversible transport via proton symport, no gene assigned.
- isoamyl acetate [cytosol] => isoamyl acetate [extra_organism]. Isoamyl acetate transport extracellular, no gene assigned.
- Isoamyl alcohol [cytosol] <=> Isoamyl alcohol [extra_organism]. isoamyl alcohol transport extracellular, no gene assigned.
- isobutyl acetate [cytosol] => isobutyl acetate [extra_organism]. Isobutyl acetate transport extracellular, no gene assigned.
- isobutyl alcohol [cytosol] <=> isobutyl alcohol [extra_organism]. isobutyl alcohol transport extracellular, no gene assigned.
- Indole 3 acetaldehyde [cytosol] <=> Indole 3 acetaldehyde [extra_organism]. Indoleacetaldehyde transport extracellular, no gene assigned.
- H [extra_organism] + L Isoleucine [extra_organism] <=> H [cytosol] + L Isoleucine [cytosol]. L isoleucine reversible transport via proton symport, encoded by TAT1 or GAP1 or AGP1 or BAP2 or BAP3.
- Indole 3 ethanol [cytosol] <=> Indole 3 ethanol [extra_organism]. Tryptophol transport extracellular, no gene assigned.
- H [extra_organism] + myo Inositol [extra_organism] => H [cytosol] + myo Inositol [cytosol]. inositol transport in via proton symport, encoded by ITR1 or ITR2.
- H [extra_organism] + Inosine [extra_organism] => H [cytosol] + Inosine [cytosol]. inosine transport in via proton symport, no gene assigned.
- H [extra_organism] + potassium [extra_organism] <=> H [cytosol] + potassium [cytosol]. potassium reversible transport via proton symport, no gene assigned.
- Lanosterol [extra_organism] <=> Lanosterol [cytosol]. lanosterol reversible transport, encoded by AUS1 or PDR11.
- H [extra_organism] + L Leucine [extra_organism] <=> H [cytosol] + L Leucine [cytosol]. L leucine reversible transport via proton symport, encoded by TAT1 or GAP1 or AGP1 or BAP2 or BAP3 or GNP1.
- H [extra_organism] + L Lysine [extra_organism] <=> H [cytosol] + L Lysine [cytosol]. L lysine reversible transport via proton symport, encoded by LYP1 or GAP1.
- H [extra_organism] + L Lactate [extra_organism] <=> H [cytosol] + L Lactate [cytosol]. L lactate reversible transport via proton symport, encoded by JEN1.
- H [extra_organism] + Maltose [extra_organism] => H [cytosol] + Maltose [cytosol]. maltose transport in via proton symport, encoded by MAL11 or MAL31 or MPH2 or MPH3.
- H [extra_organism] + L Malate [extra_organism] <=> H [cytosol] + L Malate [cytosol]. L malate reversible transport via proton symport, no gene assigned.
- 2 Oxoglutarate [cytosol] + L Malate [extra_organism] <=> L Malate [cytosol] + 2 Oxoglutarate [extra_organism]. alpha ketoglutaratemalate transporter, no gene assigned.
- 2 Oxoglutarate [extra_organism] + H [extra_organism] <=> 2 Oxoglutarate [cytosol] + H [cytosol]. 2 oxoglutarate reversible transport via symport, no gene assigned.
- H [extra_organism] + D Mannose [extra_organism] => H [cytosol] + D Mannose [cytosol]. D mannose transport in via proton symport, encoded by HXT1 or HXT10 or HXT11 or HXT13 or HXT15 or HXT16 or HXT17 or HXT2 or HXT3 or HXT4 or HXT5 or HXT6 or HXT7 or HXT8 or HXT9.
- H [extra_organism] + Melibiose [extra_organism] => H [cytosol] + Melibiose [cytosol]. melibiose transport in via symport, no gene assigned.
- H [extra_organism] + L Methionine [extra_organism] <=> H [cytosol] + L Methionine [cytosol]. L methionine reversible transport via proton symport, encoded by GAP1 or AGP1 or GNP1 or BAP2 or BAP3 or MUP1 or MUP3.
- H [extra_organism] + S Methyl L methionine [extra_organism] => H [cytosol] + S Methyl L methionine [cytosol]. S methylmethionine permease, encoded by MMP1.
- Nicotinate [extra_organism] <=> Nicotinate [cytosol]. Nicotinic acid transport, encoded by TNA1.
- NADP+ [cytosol] <=> NADP+ [extra_organism]. NADP transporter, no gene assigned.
- Sodium [cytosol] + H [extra_organism] <=> H [cytosol] + Sodium [extra_organism]. sodium proton antiporter HNA is 11, encoded by NHA1.
- N N bisformyl dityrosine [cytosol] => N N bisformyl dityrosine [extra_organism]. N N bisformyl dityrosine transport extracellular, encoded by DTR1.
- Ammonium [extra_organism] <=> Ammonium [cytosol]. ammonia reversible transport, encoded by MEP1 or MEP2 or MEP3.
- Ammonium [cytosol] => Ammonium [extra_organism]. ammonia transport efflux cytosol to extracellular, encoded by ATO3.
- H [extra_organism] + NMN [extra_organism] => H [cytosol] + NMN [cytosol]. nmntp, no gene assigned.
- O2 [extra_organism] <=> O2 [cytosol]. o2 transport diffusion, no gene assigned.
- Oxaloacetate [cytosol] <=> Oxaloacetate [extra_organism]. Oxaloacetate transport (EC 5.3.2.2), no gene assigned.
- octadecanoate n C180 [extra_organism] => octadecanoate n C180 [cytosol]. Octadecanoate n C180 transport in via uniport, no gene assigned.
- octadecenoate n C181 [extra_organism] => octadecenoate n C181 [cytosol]. Octadecenoate n C181 transport in via uniport, no gene assigned.
- octadecadienoate n C182 [extra_organism] => octadecadienoate n C182 [cytosol]. Octadecynoate n C182 transport in via uniport, no gene assigned.
- H [extra_organism] + Ornithine [extra_organism] <=> H [cytosol] + Ornithine [cytosol]. orntithine reversible transport in via proton symport, encoded by GAP1 or CAN1.
- Phenylacetaldehyde [cytosol] <=> Phenylacetaldehyde [extra_organism]. Phenylacetaldehyde transport extracellular, no gene assigned.
- Adenosine 3 5 bisphosphate [extra_organism] <=> Adenosine 3 5 bisphosphate [cytosol]. PAP reversible uniport, no gene assigned.
- H [extra_organism] + peptide [extra_organism] => H [cytosol] + peptide [cytosol]. peptide transport in via proton symport, encoded by PTR2.
- Phenethyl acetate [cytosol] => Phenethyl acetate [extra_organism]. Phenethyl acetate transport extracellular, no gene assigned.
- H [extra_organism] + L Phenylalanine [extra_organism] <=> H [cytosol] + L Phenylalanine [cytosol]. L phenylalanine reversible transport via proton symport, encoded by GAP1 or AGP1 or TAT2 or BAP2 or BAP3.
- H [extra_organism] + Phosphate [extra_organism] <=> H [cytosol] + Phosphate [cytosol]. phosphate reversible transport via symport, encoded by PHO84 or PHO87 or PHO89 or PHO90 or PHO91.
- H [extra_organism] + R Pantothenate [extra_organism] <=> H [cytosol] + R Pantothenate [cytosol]. Pantothenate reversible transport via proton symport, encoded by FEN2.
- H [extra_organism] + L Proline [extra_organism] <=> H [cytosol] + L Proline [cytosol]. L proline reversible transport via proton symport, encoded by GAP1 or PUT4.
- H [extra_organism] + Riboflavin [extra_organism] => H [cytosol] + Riboflavin [cytosol]. riboflavin transport in via proton symport, no gene assigned.
- H [extra_organism] + D Ribose [extra_organism] => H [cytosol] + D Ribose [cytosol]. ribose transport in via proton symporter, no gene assigned.
- D Sorbitol [extra_organism] <=> D Sorbitol [cytosol]. D sorbitol transport via passive diffusion, no gene assigned.
- L Sorbitol [extra_organism] <=> L Sorbitol [cytosol]. L sorbitol transport via passive diffusion, no gene assigned.
- H [extra_organism] + L Serine [extra_organism] <=> H [cytosol] + L Serine [cytosol]. L serine reversible transport via proton symport, encoded by AGP3 or AGP1 or GNP1 or GAP1 or DIP5.
- Sulfite [cytosol] => Sulfite [extra_organism]. sulfite transport efflux cytosol to extracellular, encoded by SSU1.
- Sulfate [extra_organism] => Sulfate [cytosol]. sulfate irreversible uniport, encoded by SUL1 or SUL2 or VSB1.
- H [cytosol] + Spermine [extra_organism] => Spermine [cytosol] + H [extra_organism]. spermine transport via proton antiport irreversible, encoded by TPO1 or TPO3 or TPO4 or TPO2.
- L Sorbose [extra_organism] <=> L Sorbose [cytosol]. L sorbose reversible transport, no gene assigned.
- H [extra_organism] + Succinate [extra_organism] <=> H [cytosol] + Succinate [cytosol]. succinate transport via proton symport, no gene assigned.
- H [extra_organism] + Sucrose [extra_organism] => H [cytosol] + Sucrose [cytosol]. sucrose transport in via proton symport, no gene assigned.
- Taurine [cytosol] <=> Taurine [extra_organism]. taurine transport, no gene assigned.
- H [extra_organism] + Thymidine [extra_organism] => H [cytosol] + Thymidine [cytosol]. thymidine transport in via proton symport, no gene assigned.
- H [extra_organism] + Thiamin [extra_organism] => H [cytosol] + Thiamin [cytosol]. Thiamine transport in via proton symport, encoded by THI7 or NRT1 or THI72.
- H [extra_organism] + L Threonine [extra_organism] <=> H [cytosol] + L Threonine [cytosol]. L threonine reversible transport via proton symport, encoded by GAP1 or TAT1 or AGP1 or GNP1.
- Thymine [cytosol] + H [extra_organism] <=> H [cytosol] + Thymine [extra_organism]. thymine reversible transport via proton antiport, no gene assigned.
- H [extra_organism] + Trehalose [extra_organism] => H [cytosol] + Trehalose [cytosol]. trehalose transport in via proton symporter, no gene assigned.
- H [extra_organism] + L Tryptophan [extra_organism] <=> H [cytosol] + L Tryptophan [cytosol]. L tryptophan reversible transport via proton symport, encoded by TAT1 or GAP1 or TAT2 or BAP2 or BAP3.
- tetradecanoate n C140 [extra_organism] <=> tetradecanoate n C140 [cytosol]. fatty acid transport, no gene assigned.
- H [extra_organism] + L Tyrosine [extra_organism] <=> H [cytosol] + L Tyrosine [cytosol]. L tyrosine reversible transport via proton symport, encoded by TAT1 or GAP1 or AGP1 or BAP2 or TAT2 or BAP3 or AGP1.
- H [extra_organism] + Uracil [extra_organism] => H [cytosol] + Uracil [cytosol]. uracil transport in via proton symport, encoded by FUR4.
- 2 H [extra_organism] + Urea [extra_organism] <=> 2 H [cytosol] + Urea [cytosol]. urea reversible transport via proton symport 2 H, encoded by DUR3.
- H [extra_organism] + Uridine [extra_organism] => H [cytosol] + Uridine [cytosol]. uridine transport in via proton symport, encoded by FUI1 or FUN26.
- H [extra_organism] + L Valine [extra_organism] <=> H [cytosol] + L Valine [cytosol]. L valine reversible transport via proton symport, encoded by GAP1 or AGP1 or BAP3 or TAT1 or BAP2.
- Xanthine [extra_organism] <=> Xanthine [cytosol]. xanthine reversible transport, no gene assigned.
- H [extra_organism] + Xanthosine [extra_organism] => H [cytosol] + Xanthosine [cytosol]. xanthosine transport in via proton symport, no gene assigned.
- Xylitol [extra_organism] <=> Xylitol [cytosol]. Xylitol transport via passive diffusion, no gene assigned.
- D Xylose [extra_organism] <=> D Xylose [cytosol]. D xylose reversible transport, no gene assigned.
- zymosterol [extra_organism] <=> zymosterol [cytosol]. zymosterol reversible transport, encoded by PDR11 or AUS1.
- Glycerol [cytosol] <=> Glycerol [extra_organism]. glycerol transport via channel, encoded by FPS1.
- Glycerol [extra_organism] + H [extra_organism] => Glycerol [cytosol] + H [cytosol]. glycerol transport via symport, encoded by GUP1 or GUP2.
- H [cytosol] + Putrescine [extra_organism] => Putrescine [cytosol] + H [extra_organism]. putrescine transport in via proton antiport irreversible, encoded by TPO4 or TPO1.
- Putrescine [cytosol] => Putrescine [extra_organism]. putrescine excretion cytosol to extracellular, encoded by TPO5.
- Pyruvate [cytosol] => Pyruvate [extra_organism]. Pyruvate exchange diffusion, no gene assigned.
- H [extra_organism] + Pyruvate [extra_organism] => H [cytosol] + Pyruvate [cytosol]. pyruvate transport in via proton symport, encoded by JEN1.
- H [cytosol] + Spermidine [extra_organism] => Spermidine [cytosol] + H [extra_organism]. spermidine transport in via proton antiport, encoded by TPO4 or TPO1.
- Spermidine [cytosol] => Spermidine [extra_organism]. spermidine excretion cytosol to extracellular, encoded by TPO5.

Subsystem: Transport  Extracellular